Pathway: Pyrimidine metabolism - Aquicella siphonis
KEGG pathway asip00240
Organism: Aquicella siphonis (Prokaryotes > Bacteria > other Gammaproteobacteria > Aquicella)
The steps and any description are KEGG's general ones. This genome's genes are matched to them by orthology.
Class: Metabolism > Nucleotide metabolism

Pyrimidine deoxyribonucleotide biosynthesis, UDP => dTTP (module M00938, complete in this genome):
(1) UDP => dUDP. dUDP + Thioredoxin disulfide + H2O <=> Thioredoxin + UDP (R02018, EC 1.17.4.1). Catalysed by ribonucleoside-diphosphate reductase alpha chain: nrdZ (AQUSIP_20500), nrdA (AQUSIP_12270); ribonucleoside-diphosphate reductase beta chain: nrdB (AQUSIP_12280).
(2) dUDP <=> dUTP. ATP + dUDP <=> ADP + dUTP (R02331, EC 2.7.4.6). Catalysed by nucleoside-diphosphate kinase: ndk (AQUSIP_16190).
(3) dUTP => dUMP. dUTP + H2O <=> dUMP + Diphosphate (R02100, EC 3.6.1.23). Catalysed by dUTP diphosphatase: dut (AQUSIP_01750).
(4) dUMP => dTMP. dUMP + 5,10-Methylenetetrahydrofolate <=> Dihydrofolate + dTMP (R02101, EC 2.1.1.45). Catalysed by thymidylate synthase: thyA (AQUSIP_20330).
(5) dTMP => dTDP. ATP + dTMP <=> ADP + dTDP (R02094, EC 2.7.4.9). Catalysed by dTMP kinase: tmk (AQUSIP_12150).
(6) dTDP <=> dTTP. ATP + dTDP <=> ADP + dTTP (R02093, EC 2.7.4.6). Catalysed by nucleoside-diphosphate kinase: ndk.

Pyrimidine ribonucleotide biosynthesis, UMP => UDP/UTP,CDP/CTP (module M00052, complete in this genome):
(1) UMP <=> UDP. ATP + UMP <=> ADP + UDP (R00158, EC 2.7.4.22). Catalysed by uridylate kinase: pyrH (AQUSIP_06100).
(2) UDP <=> UTP. ATP + UDP <=> ADP + UTP (R00156, EC 2.7.4.6). Catalysed by nucleoside-diphosphate kinase: ndk.
(3) UTP => CTP. ATP + UTP + Ammonia <=> ADP + Orthophosphate + CTP (R00571, EC 6.3.4.2). Catalysed by CTP synthase: pyrG (AQUSIP_10850). Alternatively: ATP + UTP + L-Glutamine + H2O <=> ADP + Orthophosphate + CTP + L-Glutamate (R00573, EC 6.3.4.2). Catalysed by CTP synthase: pyrG.
(4) CTP <=> CDP. ATP + CDP <=> ADP + CTP (R00570, EC 2.7.4.6). Catalysed by nucleoside-diphosphate kinase: ndk.

Deoxyribonucleotide biosynthesis, ADP/GDP/CDP/UDP => dATP/dGTP/dCTP/dUTP (module M00053, complete in this genome):
(1) ADP => dADP. dADP + Thioredoxin disulfide + H2O <=> Thioredoxin + ADP (R02017, EC 1.17.4.1). Catalysed by ribonucleoside-diphosphate reductase alpha chain: nrdZ, nrdA; ribonucleoside-diphosphate reductase beta chain: nrdB.
(2) dADP => dATP. ATP + dADP <=> ADP + dATP (R01137, EC 2.7.4.6). Catalysed by nucleoside-diphosphate kinase: ndk.
(3) New starting compound: GDP => dGDP. dGDP + Thioredoxin disulfide + H2O <=> GDP + Thioredoxin (R02019, EC 1.17.4.1). Catalysed by ribonucleoside-diphosphate reductase alpha chain: nrdZ, nrdA; ribonucleoside-diphosphate reductase beta chain: nrdB.
(4) dGDP => dGTP. ATP + dGDP <=> ADP + dGTP (R01857, EC 2.7.4.6). Catalysed by nucleoside-diphosphate kinase: ndk.
(5) New starting compound: CDP => dCDP. dCDP + Thioredoxin disulfide + H2O <=> Thioredoxin + CDP (R02024, EC 1.17.4.1). Catalysed by ribonucleoside-diphosphate reductase alpha chain: nrdZ, nrdA; ribonucleoside-diphosphate reductase beta chain: nrdB.
(6) dCDP <=> dCTP. ATP + dCDP <=> ADP + dCTP (R02326, EC 2.7.4.6). Catalysed by nucleoside-diphosphate kinase: ndk.
(7) New starting compound: UDP => dUDP. Reaction R02018 (nrdZ, nrdA, nrdB), as in step 1 of module M00938.
(8) dUDP <=> dUTP. Reaction R02331 (ndk), as in step 2 of module M00938.

De novo pyrimidine biosynthesis, glutamine (+ PRPP) => UMP (module M00051, partly present):
(1) L-Glutamine => Carbamoyl phosphate. 2 ATP + L-Glutamine + HCO3- + H2O <=> 2 ADP + Orthophosphate + L-Glutamate + Carbamoyl phosphate (R00575, EC 6.3.5.5). Catalysed by carbamoyl-phosphate synthase large subunit: carB (AQUSIP_00360); carbamoyl-phosphate synthase small subunit: carA (AQUSIP_00350).
(2) Carbamoyl phosphate => N-Carbamoyl-L-aspartate. Carbamoyl phosphate + L-Aspartate <=> Orthophosphate + N-Carbamoyl-L-aspartate (R01397, EC 2.1.3.2). Catalysed by aspartate carbamoyltransferase catalytic subunit: pyrB (AQUSIP_00370); aspartate carbamoyltransferase regulatory subunit: pyrI (AQUSIP_00380).
(3) N-Carbamoyl-L-aspartate <=> (S)-Dihydroorotate. (S)-Dihydroorotate + H2O <=> N-Carbamoyl-L-aspartate (R01993, EC 3.5.2.3). Catalysed by dihydroorotase: pyrC (AQUSIP_00390).
(4) (S)-Dihydroorotate <=> Orotate. (S)-Dihydroorotate + Quinone <=> Orotate + Hydroquinone (R01868, EC 1.3.5.2). Catalysed by dihydroorotate dehydrogenase: pyrD (AQUSIP_00660).
(5) Orotate + 5-Phospho-alpha-D-ribose 1-diphosphate <=> Orotidine 5'-phosphate. Orotidine 5'-phosphate + Diphosphate <=> Orotate + 5-Phospho-alpha-D-ribose 1-diphosphate (R01870, EC 2.4.2.10). Catalysed by orotate phosphoribosyltransferase: pyrE_1 (AQUSIP_00340); uridine monophosphate synthetase: pyrF (AQUSIP_00330).
(6) Orotidine 5'-phosphate => UMP. Orotidine 5'-phosphate <=> UMP + CO2 (R00965, EC 4.1.1.23). Catalysed by uridine monophosphate synthetase: pyrF.

Further reactions:
- UMP => Uridine. UMP + H2O <=> Uridine + Orthophosphate (R00963, EC 3.1.3.5). Catalysed by 5'/3'-nucleotidase: surE (AQUSIP_14960).
- Uridine => UMP. ATP + Uridine <=> ADP + UMP (R00964, EC 2.7.1.48). Catalysed by uridine kinase: udk_2 (AQUSIP_11990), udk_1 (AQUSIP_06540).
- Uracil <=> Pseudouridine 5'-phosphate. Uracil + D-Ribose 5-phosphate <=> Pseudouridine 5'-phosphate + H2O (R01055, EC 4.2.1.70). Catalysed by pseudouridylate synthase: psuG (AQUSIP_22480).
- Uridine => UMP. UTP + Uridine <=> UDP + UMP (R00967). Catalysed by uridine kinase: udk_2, udk_1.
- Uridine => UMP. GTP + Uridine <=> GDP + UMP (R00968, EC 2.7.1.48). Catalysed by uridine kinase: udk_2, udk_1.
- Uridine => UMP. ITP + Uridine <=> IDP + UMP (R00970). Catalysed by uridine kinase: udk_2, udk_1.
- Uridine <=> Uracil. Uridine + Orthophosphate <=> Uracil + alpha-D-Ribose 1-phosphate (R01876, EC 2.4.2.3). Catalysed by uridine phosphorylase: udp (AQUSIP_24730).
- Uridine => UMP. dGTP + Uridine <=> dGDP + UMP (R01880). Catalysed by uridine kinase: udk_2, udk_1.
- Uridine => UMP. dTTP + Uridine <=> dTDP + UMP (R02097). Catalysed by uridine kinase: udk_2, udk_1.
- Uridine => UMP. dCTP + Uridine <=> dCDP + UMP (R02327). Catalysed by uridine kinase: udk_2, udk_1.
- Uridine => UMP. dUTP + Uridine <=> dUDP + UMP (R02332). Catalysed by uridine kinase: udk_2, udk_1.
- dUMP => dUDP. ATP + dUMP <=> ADP + dUDP (R02098, EC 2.7.4.9). Catalysed by dTMP kinase: tmk.
- dUMP => Deoxyuridine. dUMP + H2O <=> Deoxyuridine + Orthophosphate (R02102, EC 3.1.3.5). Catalysed by 5'/3'-nucleotidase: surE.
- Deoxyuridine => dUMP. ATP + Deoxyuridine <=> ADP + dUMP (R02099, EC 2.7.1.21). Catalysed by thymidine kinase: tdk (AQUSIP_25550).
- Deoxyuridine <=> Uracil. Deoxyuridine + Orthophosphate <=> Uracil + 2-Deoxy-D-ribose 1-phosphate (R02484, EC 2.4.2.3, 2.4.2.4). Catalysed by uridine phosphorylase: udp; thymidine phosphorylase: deoA (AQUSIP_25090).
- dTMP => Thymidine. dTMP + H2O <=> Thymidine + Orthophosphate (R01569, EC 3.1.3.5). Catalysed by 5'/3'-nucleotidase: surE.
- Thymidine => dTMP. ATP + Thymidine <=> ADP + dTMP (R01567, EC 2.7.1.21). Catalysed by thymidine kinase: tdk.
- Thymidine <=> Thymine + 2-Deoxy-D-ribose 1-phosphate. Thymidine + Orthophosphate <=> Thymine + 2-Deoxy-D-ribose 1-phosphate (R01570, EC 2.4.2.4). Catalysed by thymidine phosphorylase: deoA.
- Cytidine => CMP. ATP + Cytidine <=> ADP + CMP (R00513, EC 2.7.1.48). Catalysed by uridine kinase: udk_2, udk_1.
- CMP => Cytidine. CMP + H2O <=> Cytidine + Orthophosphate (R00511, EC 3.1.3.5). Catalysed by 5'/3'-nucleotidase: surE.
- Cytidine => CMP. UTP + Cytidine <=> UDP + CMP (R00516). Catalysed by uridine kinase: udk_2, udk_1.
- CMP <=> CDP. ATP + CMP <=> ADP + CDP (R00512, EC 2.7.4.25). Catalysed by CMP/dCMP kinase: cmk (AQUSIP_13650).
- dCMP => Deoxycytidine. dCMP + H2O <=> Deoxycytidine + Orthophosphate (R01664, EC 3.1.3.5). Catalysed by 5'/3'-nucleotidase: surE.
- dCMP <=> dCDP. ATP + dCMP <=> ADP + dCDP (R01665, EC 2.7.4.25). Catalysed by CMP/dCMP kinase: cmk.
- 2'-Deoxy-5-hydroxymethylcytidine-5'-diphosphate => 2'-Deoxy-5-hydroxymethylcytidine-5'-triphosphate. 2'-Deoxy-5-hydroxymethylcytidine-5'-diphosphate + ATP <=> 2'-Deoxy-5-hydroxymethylcytidine-5'-triphosphate + ADP (R00139, EC 2.7.4.6). Catalysed by nucleoside-diphosphate kinase: ndk.
- dCTP => dUTP. dCTP + H2O <=> dUTP + Ammonia (R02325, EC 3.5.4.13). Catalysed by dCTP deaminase: dcd (AQUSIP_15040).
- Cytidine => CMP. GTP + Cytidine <=> GDP + CMP (R00517, EC 2.7.1.48). Catalysed by uridine kinase: udk_2, udk_1.
- Cytidine => CMP. dATP + Cytidine <=> dADP + CMP (R01548). Catalysed by uridine kinase: udk_2, udk_1.
- Cytidine => CMP. dGTP + Cytidine <=> dGDP + CMP (R02091). Catalysed by uridine kinase: udk_2, udk_1.
- Cytidine => CMP. dCTP + Cytidine <=> dCDP + CMP (R02371). Catalysed by uridine kinase: udk_2, udk_1.
- Cytidine => CMP. dUTP + Cytidine <=> dUDP + CMP (R02372). Catalysed by uridine kinase: udk_2, udk_1.
- 3'-UMP => Uridine. 3'-UMP + H2O <=> Uridine + Orthophosphate (R01877, EC 3.1.3.6). Catalysed by 5'/3'-nucleotidase: surE.
- 3'-CMP => Cytidine. 3'-CMP + H2O <=> Cytidine + Orthophosphate (R02370, EC 3.1.3.6). Catalysed by 5'/3'-nucleotidase: surE.

Compounds on the reference map, across all species:
UDP; DNA; RNA; CMP; CTP; L-Glutamine; UTP; Urea; beta-Alanine; UMP; Uracil; CDP; 5-Phospho-alpha-D-ribose 1-diphosphate; Carbamoyl phosphate; Thymine; Thymidine; 3-Oxopropanoate; dCMP; Orotate; Uridine; (S)-Dihydroorotate; dTDP; dTMP; dUMP; Cytosine; Malonate; 5,6-Dihydrouracil; N-Carbamoyl-L-aspartate; dCTP; dTTP; dUTP; Cytidine; Deoxyuridine; 2-Deoxy-D-ribose 1-phosphate; dCDP; Barbiturate; Deoxycytidine; 3',5'-Cyclic CMP; 3-Hydroxypropanoate; Orotidine 5'-phosphate; Pseudouridine 5'-phosphate; (R)-3-Amino-2-methylpropanoate; dUDP; 3'-UMP; Carbamate; Pseudouridine; Methylmalonate; 2',3'-Cyclic CMP; 2',3'-Cyclic UMP; 5-Methylcytosine; 3-Ureidopropionate; 5-Hydroxymethyldeoxycytidylate; 5-Methylbarbiturate; 3'-CMP; P1,P4-Bis(5'-uridyl) tetraphosphate; 2'-Deoxy-5-hydroxymethylcytidine-5'-diphosphate; 2'-Deoxy-5-hydroxymethylcytidine-5'-triphosphate; 3-Oxo-3-ureidopropanoate; (Z)-3-Ureidoacrylate peracid; (Z)-3-Peroxyaminoacrylate; Aminoacrylate; Ureidoacrylate; 3-Oxo-3-ureidoisobutyrate; (R)-5,6-Dihydrothymine; (R)-3-Ureidoisobutyrate; 3',5'-Cyclic UMP

Modules complete in this genome:
- Pyrimidine ribonucleotide biosynthesis, UMP => UDP/UTP,CDP/CTP (M00052)
- Deoxyribonucleotide biosynthesis, ADP/GDP/CDP/UDP => dATP/dGTP/dCTP/dUTP (M00053)
- Pyrimidine deoxyribonucleotide biosynthesis, UDP => dTTP (M00938)

Related pathways:
- Pentose phosphate pathway; Arginine biosynthesis; Alanine, aspartate and glutamate metabolism; Valine, leucine and isoleucine degradation; beta-Alanine metabolism
